Lipoprotein biosynthesis (diacylglyceryl transfer) in Enorma shizhengliae

Class: Protein modification. Proteins placed by automatic annotation (unreviewed entries).

Member: phosphatidylglycerol--prolipoprotein diacylglyceryl transferase (EC 2.5.1.145). Genes: lgt (GJE22_01505, A0A7K0G654)
  L-cysteinyl-[prolipoprotein] + a 1,2-diacyl-sn-glycero-3-phospho-(1'-sn-glycerol) = an S-1,2-diacyl-sn-glyceryl-L-cysteinyl-[prolipoprotein] + sn-glycerol 1-phosphate + H(+) [RHEA:56712]
